A KEGG organism pathway
Organism: Oceanihabitans sp. IOP_32 (Prokaryotes > Bacteria > Bacteroidota > Oceanihabitans)
Genes are placed on KEGG's reference pathway by orthology. The organism may not use every step.
Only part of this genome's gene assignments is listed here.

Reaction sequence 1
Step 1: 3-Phospho-D-glycerate => 3-Phosphonooxypyruvate. 3-Phospho-D-glycerate + NAD+ <=> 3-Phosphonooxypyruvate + NADH + H+ (R01513, EC 1.1.1.95). Catalysed by D-3-phosphoglycerate dehydrogenase / 2-oxoglutarate reductase: FEZ18_05585, FEZ18_13185.
Step 2: 3-Phosphonooxypyruvate => O-Phospho-L-serine. O-Phospho-L-serine + 2-Oxoglutarate <=> 3-Phosphonooxypyruvate + L-Glutamate (R04173, EC 2.6.1.52). Catalysed by phosphoserine aminotransferase: serC (FEZ18_13190).
Step 3: O-Phospho-L-serine => L-Serine. O-Phospho-L-serine + H2O <=> L-Serine + Orthophosphate (R00582, EC 3.1.3.3). Catalysed by phosphoserine phosphatase: serB (FEZ18_01100).

Further reactions
- Glycine => L-Serine. 5,10-Methylenetetrahydrofolate + Glycine + H2O <=> Tetrahydrofolate + L-Serine (R00945, EC 2.1.2.1). Catalysed by glycine hydroxymethyltransferase: FEZ18_11945.
- 2-Phospho-D-glycerate <=> Phosphoenolpyruvate. 2-Phospho-D-glycerate <=> Phosphoenolpyruvate + H2O (R00658, EC 4.2.1.11). Catalysed by enolase 1/2/3: FEZ18_02965.
- Phosphoenolpyruvate => Oxaloacetate. Orthophosphate + Oxaloacetate <=> H2O + Phosphoenolpyruvate + CO2 (R00345, EC 4.1.1.31). Catalysed by phosphoenolpyruvate carboxylase: FEZ18_07490.
- Coenzyme M 7-mercaptoheptanoylthreonine-phosphate heterodisulfide => Coenzyme B + Coenzyme M. Coenzyme M 7-mercaptoheptanoylthreonine-phosphate heterodisulfide + Dihydromethanophenazine <=> Coenzyme B + Coenzyme M + Methanophenazine (R04540, EC 1.8.98.1). Catalysed by heterodisulfide reductase subunit D: FEZ18_01120.
- Acetate <=> Acetyl phosphate. ATP + Acetate <=> ADP + Acetyl phosphate (R00315, EC 2.7.2.1). Catalysed by acetate kinase: FEZ18_03275, FEZ18_03280.
- Acetyl phosphate <=> Acetyl-CoA. Acetyl-CoA + Orthophosphate <=> CoA + Acetyl phosphate (R00230, EC 2.3.1.8). Catalysed by phosphate acetyltransferase: FEZ18_03270.
- Acetate <=> Acetyl-CoA. ATP + Acetate + CoA <=> AMP + Diphosphate + Acetyl-CoA (R00235, EC 6.2.1.1). Catalysed by acetyl-CoA synthetase: acs (FEZ18_02225).
- Glycerone phosphate <=> D-Fructose 1,6-bisphosphate. D-Fructose 1,6-bisphosphate <=> Glycerone phosphate + D-Glyceraldehyde 3-phosphate (R01068, EC 4.1.2.13). Catalysed by fructose-bisphosphate aldolase, class I: FEZ18_08555.
- D-Fructose 1,6-bisphosphate => D-Fructose 6-phosphate. D-Fructose 1,6-bisphosphate + H2O <=> D-Fructose 6-phosphate + Orthophosphate (R00762, EC 3.1.3.11). Catalysed by fructose-1,6-bisphosphatase I: FEZ18_05555.
- D-Fructose 6-phosphate => D-Fructose 1,6-bisphosphate. ATP + D-Fructose 6-phosphate <=> ADP + D-Fructose 1,6-bisphosphate (R00756, EC 2.7.1.11). Catalysed by 6-phosphofructokinase 1: FEZ18_08540, pfkA (FEZ18_11865).
- L-Serine => 5,10-Methylenetetrahydromethanopterin. L-Serine + 5,6,7,8-Tetrahydromethanopterin <=> 5,10-Methylenetetrahydromethanopterin + Glycine + H2O (R09099, EC 2.1.2.1). Catalysed by glycine hydroxymethyltransferase: FEZ18_11945.
- 2-Phospho-D-glycerate <=> 3-Phospho-D-glycerate (R01518, EC 5.4.2.12). Catalysed by 2,3-bisphosphoglycerate-independent phosphoglycerate mutase: FEZ18_01155.

Name of this pathway: Methane metabolism - Oceanihabitans sp. IOP_32
KEGG pathway oci00680
Class: Metabolism > Energy metabolism

Modules complete in this genome
- Serine biosynthesis, glycerate-3P => serine (M00020)
